Pathway: Glycerolipid metabolism - Pseudomonas asturiensis
KEGG pathway past00561
Organism: Pseudomonas asturiensis (Prokaryotes > Bacteria > other Gammaproteobacteria > Pseudomonas)
Projected from a reference pathway through KEGG orthologs, so not all of it need apply to this organism.
Class: Metabolism > Lipid metabolism

[Acylglycerol degradation (module M00098, partly present)]
1) Triacylglycerol => 1,2-Diacyl-sn-glycerol. Triacylglycerol + H2O <=> 1,2-Diacyl-sn-glycerol + Fatty acid (R02250, EC 3.1.1.3). Catalysed by triacylglycerol lipase: N015_03640.
2) 1,2-Diacyl-sn-glycerol => 1-Acylglycerol. 1,2-Diacyl-sn-glycerol + H2O <=> 1-Acylglycerol + Fatty acid (R02687, EC 3.1.1.3). Catalysed by triacylglycerol lipase: N015_03640.
3) 1-Acylglycerol => Glycerol. Reaction R01351. No gene is listed for this step.

[Further reactions]
  sn-Glycerol 3-phosphate => 1-Acyl-sn-glycerol 3-phosphate. sn-Glycerol 3-phosphate + Acyl-CoA <=> 1-Acyl-sn-glycerol 3-phosphate + CoA (R00851, EC 2.3.1.15). Catalysed by glycerol-3-phosphate O-acyltransferase: plsB (N015_07265).
  1-Acyl-sn-glycerol 3-phosphate => Phosphatidate. Phosphatidate + CoA <=> 1-Acyl-sn-glycerol 3-phosphate + Acyl-CoA (R02241, EC 2.3.1.51). Catalysed by 1-acyl-sn-glycerol-3-phosphate acyltransferase: N015_00665.
  Glycerol => sn-Glycerol 3-phosphate. ATP + Glycerol <=> ADP + sn-Glycerol 3-phosphate (R00847, EC 2.7.1.30). Catalysed by glycerol kinase: glpK (N015_20550).
  Acyl phosphate + sn-Glycerol 3-phosphate => 1-Acyl-sn-glycerol 3-phosphate. Acyl phosphate + sn-Glycerol 3-phosphate <=> 1-Acyl-sn-glycerol 3-phosphate + Orthophosphate (R12241, EC 2.3.1.275). Catalysed by acyl phosphate:glycerol-3-phosphate acyltransferase: plsY (N015_24010).
  1,2-Diacyl-sn-glycerol => Phosphatidate. ATP + 1,2-Diacyl-sn-glycerol <=> ADP + Phosphatidate (R02240, EC 2.7.1.107). Catalysed by diacylglycerol kinase (ATP): N015_07540.
  Glycerone => Glycerone phosphate. Phosphoenolpyruvate + Glycerone <=> Pyruvate + Glycerone phosphate (R01012, EC 2.7.1.121). Catalysed by phosphoenolpyruvate---glycerone phosphotransferase subunit DhaK: N015_14185; phosphoenolpyruvate---glycerone phosphotransferase subunit DhaL: dhaL (N015_14190).
  D-Glyceraldehyde <=> D-Glycerate. D-Glyceraldehyde + NAD+ + H2O <=> D-Glycerate + NADH + H+ (R01752, EC 1.2.1.3). Catalysed by aldehyde dehydrogenase (NAD+): N015_09985, N015_18405.
  D-Glycerate => 2-Phospho-D-glycerate. D-Glycerate + ATP <=> 2-Phospho-D-glycerate + ADP (R08572, EC 2.7.1.165). Catalysed by glycerate 2-kinase: N015_11485.
  Glycerol <=> D-Glyceraldehyde. Glycerol + NADP+ <=> D-Glyceraldehyde + NADPH + H+ (R01041, EC 1.1.1.2). Catalysed by alcohol dehydrogenase (NADP+): N015_14770, N015_16990.
  Acyl-[acyl-carrier protein] => Acyl phosphate. Acyl-[acyl-carrier protein] + Orthophosphate <=> Acyl phosphate + Acyl-carrier protein (R12240, EC 2.3.1.274). Catalysed by phosphate acyltransferase: plsX (N015_08735).
